Phosphatidylcholine biosynthesis in Accipiter nisus

Class: Phospholipid metabolism. Proteins placed by automatic annotation (unreviewed entries).

Sub-pathway: phosphatidylcholine from phosphocholine
Step 1 of 2: choline-phosphate cytidylyltransferase (EC 2.7.7.15). Genes: ENSANIG00000006269.1 (A0A8B9MIH9), ENSANIG00000006831.1 (A0A8B9MKJ7), ENSANIG00000014034.1 (A0A8B9NEL1)
  phosphocholine + CTP + H(+) = CDP-choline + diphosphate [RHEA:18997]

Not placed at a step:
Member: phosphatidylethanolamine N-methyltransferase (EC 2.1.1.17); phosphatidyl-N-methylethanolamine N-methyltransferase (EC 2.1.1.71). Genes: PEMT (A0A8B9RXZ8)
  a 1,2-diacyl-sn-glycero-3-phosphoethanolamine + S-adenosyl-L-methionine = a 1,2-diacyl-sn-glycero-3-phospho-N-methylethanolamine + S-adenosyl-L-homocysteine + H(+) [RHEA:11164]
  a 1,2-diacyl-sn-glycero-3-phospho-N-methylethanolamine + S-adenosyl-L-methionine = a 1,2-diacyl-sn-glycero-3-phospho-N,N-dimethylethanolamine + S-adenosyl-L-homocysteine + H(+) [RHEA:32735]
  a 1,2-diacyl-sn-glycero-3-phospho-N,N-dimethylethanolamine + S-adenosyl-L-methionine = a 1,2-diacyl-sn-glycero-3-phosphocholine + S-adenosyl-L-homocysteine + H(+) [RHEA:32739]
  1,2-di-(9Z,12Z-octadecadienoyl)-sn-glycero-3-phospho-N-methylethanolamine + S-adenosyl-L-methionine = 1,2-di-(9Z,12Z-octadecadienoyl)-sn-glycero-3-phospho-N,N-dimethylethanolamine + S-adenosyl-L-homocysteine + H(+) [RHEA:70743]
  1,2-di-(9Z-octadecenoyl)-sn-glycero-3-phospho-N-methylethanolamine + S-adenosyl-L-methionine = 1,2-di-(9Z-octadecenoyl)-sn-glycero-3-phospho-N,N-dimethylethanolamine + S-adenosyl-L-homocysteine + H(+) [RHEA:46112]
  1,2-di-(9Z-octadecenoyl)-sn-glycero-3-phosphoethanolamine + S-adenosyl-L-methionine = 1,2-di-(9Z-octadecenoyl)-sn-glycero-3-phospho-N-methylethanolamine + S-adenosyl-L-homocysteine + H(+) [RHEA:70619]
  1,2-di-(9Z,12Z-octadecadienoyl)-sn-glycero-3-phospho-N,N-dimethylethanolamine + S-adenosyl-L-methionine = 1,2-di-(9Z,12Z-octadecadienoyl)-sn-glycero-3-phosphocholine + S-adenosyl-L-homocysteine + H(+) [RHEA:70747]
  1-hexadecanoyl-2-(4Z,7Z,10Z,13Z,16Z,19Z-docosahexaenoyl)-sn-glycero-3-phospho-N-methylethanolamine + S-adenosyl-L-methionine = 1-hexadecanoyl-2-(4Z,7Z,10Z,13Z,16Z,19Z-docosahexaenoyl)-sn-glycero-3-phospho-N,N-dimethylethanolamine + S-adenosyl-L-homocysteine + H(+) [RHEA:70767]
  1-hexadecanoyl-2-(4Z,7Z,10Z,13Z,16Z,19Z-docosahexaenoyl)-sn-glycero-3-phosphoethanolamine + S-adenosyl-L-methionine = 1-hexadecanoyl-2-(4Z,7Z,10Z,13Z,16Z,19Z-docosahexaenoyl)-sn-glycero-3-phospho-N-methylethanolamine + S-adenosyl-L-homocysteine + H(+) [RHEA:70763]
  1,2-di-(9Z,12Z-octadecadienoyl)-sn-glycero-3-phosphoethanolamine + S-adenosyl-L-methionine = 1,2-di-(9Z,12Z-octadecadienoyl)-sn-glycero-3-phospho-N-methylethanolamine + S-adenosyl-L-homocysteine + H(+) [RHEA:70739]
  1,2-di-(9Z,12Z,15Z-octadecatrienoyl)-sn-glycero-3-phosphoethanolamine + S-adenosyl-L-methionine = 1,2-di-(9Z,12Z,15Z-octadecatrienoyl)-sn-glycero-3-phospho-N-methylethanolamine + S-adenosyl-L-homocysteine + H(+) [RHEA:70751]
  1,2-di-(9Z,12Z,15Z-octadecatrienoyl)-sn-glycero-3-phospho-N,N-dimethylethanolamine + S-adenosyl-L-methionine = 1,2-di-(9Z,12Z,15Z-octadecatrienoyl)-sn-glycero-3-phosphocholine + S-adenosyl-L-homocysteine + H(+) [RHEA:70759]
  1-hexadecanoyl-2-(4Z,7Z,10Z,13Z,16Z,19Z-docosahexaenoyl)-sn-glycero-3-phospho-N,N-dimethylethanolamine + S-adenosyl-L-methionine = 1-hexadecanoyl-2-(4Z,7Z,10Z,13Z,16Z,19Z-docosahexaenoyl)-sn-glycero-3-phosphocholine + S-adenosyl-L-homocysteine + H(+) [RHEA:70771]
  1,2-di-(9Z-octadecenoyl)-sn-glycero-3-phospho-N,N-dimethylethanolamine + S-adenosyl-L-methionine = 1,2-di-(9Z-octadecenoyl)-sn-glycero-3-phosphocholine + S-adenosyl-L-homocysteine + H(+) [RHEA:70623]
  1,2-di-(9Z,12Z,15Z-octadecatrienoyl)-sn-glycero-3-phospho-N-methylethanolamine + S-adenosyl-L-methionine = 1,2-di-(9Z,12Z,15Z-octadecatrienoyl)-sn-glycero-3-phospho-N,N-dimethylethanolamine + S-adenosyl-L-homocysteine + H(+) [RHEA:70755]
